A KEGG organism pathway
Organism: Capnocytophaga leadbetteri (Prokaryotes > Bacteria > Bacteroidota > Capnocytophaga)
Projected from a reference pathway through KEGG orthologs, so not all of it need apply to this organism.

Interactions and regulation (reference wiring, genes placed by orthology)
  CGC53_00465 [moaD] binds CGC53_00480 [moeZR].
  CGC53_00465 [moaD] activates CGC53_00475 [MOCS2B].
  CGC53_11140 [iscS] activates CGC53_00480 [moeZR].

Genes
  CGC53_11140: cysteine desulfurase [K04487; EC 2.8.1.7]
  CGC53_00175: tRNA 2-thiouridine(34) synthase MnmA [K00566; EC 2.8.1.13]
  CGC53_00475: molybdopterin converting factor [K03635; EC 2.8.1.12]
  moaA (CGC53_00780): GTP 3',8-cyclase MoaA [K03639; EC 4.1.99.22]
  CGC53_00465: molybdopterin converting factor [K03636]
  CGC53_00480: molybdenum cofactor biosynthesis protein [K21147; EC 2.7.7.80, 2.7.7.-, 2.8.1.11, 2.8.1.-]
  CGC53_00470: bifunctional molybdenum cofactor biosynthesis protein MoaC/MoaB [K03637; EC 4.6.1.17]

This pathway is Sulfur relay system - Capnocytophaga leadbetteri.
KEGG pathway clk04122
Class: Genetic Information Processing > Folding, sorting and degradation
